C4 photosynthetic carbon assimilation cycle, NADP-ME type

Organism: Catharanthus roseus
Source: CroseusCyc enzyme list, placed on PMN pathways by enzyme name (computationally predicted pathway/genome database)

Steps:
1. pyruvate + phosphate + ATP <=> H+ + phosphoenolpyruvate + AMP + diphosphate (EC 2.7.9.1; PYRUVATEORTHOPHOSPHATE-DIKINASE-RXN)
   enzyme: pyruvate phosphate dikinase, encoded by CRO_135610, CRO_108618
   follows step 6, 5
2. phosphoenolpyruvate + hydrogen carbonate => phosphate + oxaloacetate (EC 4.1.1.31; PEPCARBOX-RXN)
   enzyme: phosphoenolpyruvate carboxylase, encoded by CRO_111683, CRO_103993, CRO_133421
3. H+ + NADPH + oxaloacetate <=> (S)-malate + NADP+ (EC 1.1.1.82; MALATE-DEHYDROGENASE-NADP+-RXN)
   enzyme: malate dehydrogenase (NADP), encoded by CRO_137227, CRO_126751, CRO_139213, CRO_117702
4. (S)-malate => (S)-malate [out] (TRANS-RXN-374)
   no enzyme is linked to this step in the database
5. (S)-malate + NADP+ => pyruvate + CO2 + NADPH (EC 1.1.1.40; MALIC-NADP-RXN)
   enzyme: malate dehydrogenase, encoded by CRO_131247, CRO_137227, CRO_127265, CRO_126751, CRO_119619, CRO_119620, CRO_129163, CRO_139213, CRO_110084, CRO_110085, CRO_133466, CRO_117702
   follows step 3
6. pyruvate [in] => pyruvate [out] (TRANS-RXN0-570; location: inner membrane (sensu Gram-negative Bacteria))
   no enzyme is linked to this step in the database
7. hydrogen carbonate + H+ <=> CO2 + H2O (EC 4.2.1.1; RXN0-5224)
   enzyme: carbonic anhydrase, encoded by CRO_137921, CRO_125320, CRO_130674, CRO_116298, CRO_129079, CRO_128517, CRO_106207, CRO_113950

Genes (25): CRO_135610, CRO_108618, CRO_111683, CRO_103993, CRO_133421, CRO_137227, CRO_126751, CRO_139213, CRO_117702, CRO_131247, CRO_127265, CRO_119619, CRO_119620, CRO_129163, CRO_110084, CRO_110085, CRO_133466, CRO_137921, CRO_125320, CRO_130674, CRO_116298, CRO_129079, CRO_128517, CRO_106207, CRO_113950

Identifier: PWY-241
Synonyms: PCA cycle; C4 photosynthesis
Pathway class: Photosynthesis
Expected taxonomic range: Embryophyta
Evidence in the reference record: computational

Summary (from the reference record of this pathway):
RUBISCO (ribulose bisphosphate carboxylase/oxygenase) has both carboxylase (photosynthetic CO2 fixation) and oxygenase (photorespiration) activity. The carboxylase activity requires high CO2/O2 ratio to fix CO2, whereas the oxygenase activity acts at a decreased CO2/O2 ratio. At the time of RUBISCO's first evolution, atmospheric CO2 concentration was very high and favored carboxylase activity. However, later in evolution, atmospheric O2 began to rise and RUBISCO oxygenase activity increased while carboxylase activity decreased. At current CO2 levels, photorespiration can reduce photosynthesis by more than 40%. C4 plants have evolved to response to lowered CO2 level. The C4 photosynthetic carbon assimilation cycle transports CO2 from mesophyll cells to bundle sheath cells via C4 acids and generates a much higher concentration of CO2 in the bundle sheath cells. The result is a suppression of photorespiration and the maximization of photosynthesis. There are three variations of the C4 photosynthetic carbon assimilation cycle. Here the presented one is the so-called NADP-ME (NADP-malic enzyme) variant, found in major C4 crops such as maize, sorghum, and sugar cane.
